L-serine biosynthesis in Cereibacter azotoformans

Class: Amino-acid biosynthesis. Proteins placed by automatic annotation (unreviewed entries).

Sub-pathway: L-serine from 3-phospho-D-glycerate
Step 1 of 3: phosphoglycerate dehydrogenase (EC 1.1.1.95). Genes: C8J28_12031 (A0A2T5JU41)
  (2R)-3-phosphoglycerate + NAD(+) = 3-phosphooxypyruvate + NADH + H(+) [RHEA:12641]
Step 2 of 3: phosphoserine transaminase (EC 2.6.1.52). Genes: C8J28_12030 (A0A2T5JU36)
  O-phospho-L-serine + 2-oxoglutarate = 3-phosphooxypyruvate + L-glutamate [RHEA:14329]
Step 3 of 3: phosphoserine phosphatase (EC 3.1.3.3). Genes: C8J28_12028 (A0A2T5JU46)
  O-phospho-D-serine + H2O = D-serine + phosphate [RHEA:24873]
  O-phospho-L-serine + H2O = L-serine + phosphate [RHEA:21208]
